A KEGG organism pathway
Organism: Marinobacter similis (Prokaryotes > Bacteria > other Gammaproteobacteria > Marinobacter)
The steps and any description are KEGG's general ones. This genome's genes are matched to them by orthology.

## Genes
AU14_13865: RNA pyrophosphohydrolase [K08311; EC 3.6.1.-]
AU14_00425: DEAD/DEAH box helicase [K03732; EC 5.6.2.7]
AU14_04250: polynucleotide phosphorylase/polyadenylase [K00962; EC 2.7.7.8]
AU14_17925: RNA helicase [K11927; EC 5.6.2.7]
AU14_09050: exoribonuclease R [K12573; EC 3.1.13.1]
AU14_08890: DEAD/DEAH box helicase [K05592; EC 5.6.2.7]
rho (AU14_11420): transcription termination factor Rho [K03628]
groEL (AU14_12885): molecular chaperone GroEL [K04077; EC 5.6.1.7]
AU14_12045: RNA chaperone Hfq [K03666]
AU14_08180: polyphosphate kinase [K00937; EC 2.7.4.1]

The pathway described above: RNA degradation - Marinobacter similis
KEGG pathway msx03018
Class: Genetic Information Processing > Folding, sorting and degradation

The correct processing, quality control and turnover of cellular RNA molecules are critical to many aspects in the expression of genetic information. In eukaryotes, two major pathways of mRNA decay exist and both pathways are initiated by poly(A) shortening of the mRNA. In the 5' to 3' pathway, this is followed by decapping which then permits the 5' to 3' exonucleolytic degradation of transcripts. In the 3' to 5' pathway, the exosome, a large multisubunit complex, plays a key role. The exosome exists in archaeal cells, too. In bacteria, endoribonuclease E, a key enzyme involved in RNA decay and processing, organizes a protein complex called degradosome. RNase E or R interacts with the phosphate-dependent exoribonuclease polynucleotide phosphorylase, DEAD-box helicases, and additional factors in the RNA-degrading complex.
